A KEGG organism pathway
Organism: Bradyrhizobium dasycarpae (Prokaryotes > Bacteria > Alphaproteobacteria > Bradyrhizobium)
Derived from the reference map by orthology, which does not show that the pathway is active here.
Only part of this genome's gene assignments is listed here.

Reactions
5-Methylthio-D-ribose => S-Methyl-5-thio-D-ribose 1-phosphate. ATP + 5-Methylthio-D-ribose <=> ADP + S-Methyl-5-thio-D-ribose 1-phosphate (R04143, EC 2.7.1.100). Catalysed by 5-methylthioribose kinase: mtnK (ACETMP_08100).
S-Methyl-5-thio-D-ribose 1-phosphate <=> S-Methyl-5-thio-D-ribulose 1-phosphate (R04420, EC 5.3.1.23). Catalysed by methylthioribose-1-phosphate isomerase: mtnA (ACETMP_25215).
L-Cystathionine => L-Homocysteine. L-Cystathionine + H2O <=> L-Homocysteine + Ammonia + Pyruvate (R01286, EC 4.4.1.13). Catalysed by cysteine-S-conjugate beta-lyase: metC (ACETMP_06165).
S-Adenosyl-L-homocysteine => L-Homocysteine. S-Adenosyl-L-homocysteine + H2O <=> Adenosine + L-Homocysteine (R00192, EC 3.13.2.1). Catalysed by adenosylhomocysteinase: ahcY (ACETMP_00495).
L-Cysteine <=> Pyruvate. L-Cysteine + H2O <=> Hydrogen sulfide + Pyruvate + Ammonia (R00782, EC 4.4.1.13). Catalysed by cysteine-S-conjugate beta-lyase: metC.
L-Cystine => Thiocysteine. L-Cystine + H2O <=> Pyruvate + Ammonia + Thiocysteine (R02408, EC 4.4.1.13). Catalysed by cysteine-S-conjugate beta-lyase: metC.

This pathway is Cysteine and methionine metabolism - Bradyrhizobium dasycarpae.
KEGG pathway bdy00270
Class: Metabolism > Amino acid metabolism

Cysteine and methionine are sulfur-containing amino acids. Cysteine is synthesized from serine through different pathways in different organism groups. In bacteria and plants, cysteine is converted from serine (via acetylserine) by transfer of hydrogen sulfide. In animals, methionine-derived homocysteine is used as sulfur source and its condensation product with serine (cystathionine) is converted to cysteine. Cysteine is metabolized to pyruvate in multiple routes. Methionine is an essential amino acid, which animals cannot synthesize. In bacteria and plants, methionine is synthesized from aspartate. S-Adenosylmethionine (SAM), synthesized from methionine and ATP, is a methyl group donor in many important transfer reactions including DNA methylation for regulation of gene expression. SAM may also be used to regenerate methionine in the methionine salvage pathway.
